Pentose phosphate pathway in Solitalea canadensis DSM 3403
Subsystem of EMBL GEMs Solitalea canadensis DSM 3403, a genome-scale metabolic model of Solitalea canadensis DSM 3403. It holds 8 reactions and 8 genes.
The model file names no subsystems; reactions are grouped by the subsystem or pathway that their identifiers have in BiGG, VMH, KEGG or MetaCyc, so a group may be only a fragment of its pathway.

1. 2-dehydro-3-deoxy-phosphogluconate aldolase, EC 4.1.2.55
   2-Dehydro-3-deoxy-D-gluconate 6-phosphate → Glyceraldehyde 3-phosphate + Pyruvate  (cytosol)
   Genes: WP_014680400.1

2. Transaldolase, EC 2.2.1.2
   Glyceraldehyde 3-phosphate + Sedoheptulose 7-phosphate ⇌ D-Erythrose 4-phosphate + D-Fructose 6-phosphate  (cytosol)
   Genes: WP_014680512.1

3. Sedoheptulose 1,7-bisphosphate D-glyceraldehyde-3-phosphate-lyase, EC 4.1.2.13
   Sedoheptulose 1,7-bisphosphate ⇌ Dihydroxyacetone phosphate + D-Erythrose 4-phosphate  (cytosol)
   Genes: WP_014680594.1

4. Transketolase, EC 2.2.1.1
   D-Erythrose 4-phosphate + D-Xylulose 5-phosphate ⇌ D-Fructose 6-phosphate + Glyceraldehyde 3-phosphate  (cytosol)
   Genes: WP_014678894.1 and WP_014678895.1

5. Transketolase, EC 2.2.1.1
   Alpha-D-Ribose 5-phosphate + D-Xylulose 5-phosphate ⇌ Glyceraldehyde 3-phosphate + Sedoheptulose 7-phosphate  (cytosol)
   Genes: WP_014678894.1 and WP_014678895.1

6. Phosphofructokinase (s7p), EC 2.7.1.11
   ATP + Sedoheptulose 7-phosphate → ADP + H+ + Sedoheptulose 1,7-bisphosphate  (cytosol)
   Genes: WP_014678837.1

7. Ribose-5-phosphate isomerase, EC 5.3.1.6
   Alpha-D-Ribose 5-phosphate ⇌ D-Ribulose 5-phosphate  (cytosol)
   Genes: WP_014681481.1

8. Ribulose 5-phosphate 3-epimerase, EC 5.1.3.1
   D-Ribulose 5-phosphate ⇌ D-Xylulose 5-phosphate  (cytosol)
   Genes: WP_014680099.1